Organism: Beauveria bassiana ARSEF 2860. Proteins placed by automatic annotation (unreviewed entries).

Sub-pathway: UMP from uridine
Step 1 of 1: uridine/cytidine kinase (EC 2.7.1.48). Genes: BBA_03243 (J5JR29)
  cytidine + ATP = CMP + ADP + H(+) [RHEA:24674]
  uridine + ATP = UMP + ADP + H(+) [RHEA:16825]

Pathway: UMP biosynthesis via salvage pathway (pyrimidine metabolism) in Beauveria bassiana ARSEF 2860.
